Organism: Secale cereale
Source: MapMan bin assignment (PLAZA 5.0)

Genes assigned to this bin (2):
- GWHGASIY016505
- GWHGASIY016511

MapMan bin: Lipid metabolism > lipid A biosynthesis > UDP-N-acetylglucosamine O-acyltransferase (LpxA)
Identifier: 5.6.1
Parent bin: Lipid metabolism > lipid A biosynthesis
